A KEGG organism pathway
Organism: Candidatus Pelagibacter ubique (Prokaryotes > Bacteria > Alphaproteobacteria > Pelagibacter)
Derived from the reference map by orthology, which does not show that the pathway is active here.
Only part of this genome's gene assignments is listed here.

## Genes
cysE (SAR11_0790): serine O-acetyltransferase [K00640; EC 2.3.1.30]

The pathway described above: Exopolysaccharide biosynthesis - Candidatus Pelagibacter ubique
KEGG pathway pub00543
Class: Metabolism > Glycan biosynthesis and metabolism
